Pathway: Carbon fixation pathways in prokaryotes - Ruminococcus lactaris
KEGG pathway rlr00720
Organism: Ruminococcus lactaris (Prokaryotes > Bacteria > Clostridia > Mediterraneibacter)
The steps and any description are KEGG's general ones. This genome's genes are matched to them by orthology.
Class: Metabolism > Energy metabolism

Phosphate acetyltransferase-acetate kinase pathway, acetyl-CoA => acetate (module M00579, complete in this genome)
Step 1: Acetyl-CoA <=> Acetyl phosphate. Acetyl-CoA + Orthophosphate <=> CoA + Acetyl phosphate (R00230, EC 2.3.1.8). Catalysed by phosphate acetyltransferase: pta (NQ541_06755).
Step 2: Acetyl phosphate <=> Acetate. ATP + Acetate <=> ADP + Acetyl phosphate (R00315, EC 2.7.2.1). Catalysed by acetate kinase: NQ541_06750.

Further reactions
Acetyl-CoA => Malonyl-CoA. ATP + Acetyl-CoA + HCO3- <=> ADP + Orthophosphate + Malonyl-CoA (R00742, EC 6.4.1.2). Catalysed by acetyl-CoA carboxylase, biotin carboxylase subunit: NQ541_01890; acetyl-CoA carboxylase biotin carboxyl carrier protein: accB (NQ541_01880).
Succinate <=> Fumarate. Quinone + Succinate <=> Hydroquinone + Fumarate (R02164, EC 1.3.5.1). Catalysed by succinate dehydrogenase flavoprotein subunit: NQ541_00280; succinate dehydrogenase iron-sulfur subunit: NQ541_00285.
Fumarate <=> (S)-Malate. (S)-Malate <=> Fumarate + H2O (R01082, EC 4.2.1.2). Catalysed by fumarate hydratase subunit alpha: NQ541_12380; fumarate hydratase subunit beta: NQ541_12375.
Acetyl-CoA => Pyruvate. 2 Reduced ferredoxin + Acetyl-CoA + CO2 + 2 H+ <=> 2 Oxidized ferredoxin + Pyruvate + CoA (R01196, EC 1.2.7.1). Catalysed by pyruvate-ferredoxin/flavodoxin oxidoreductase: nifJ (NQ541_09645).
Acetyl-CoA => Pyruvate. Pyruvate + CoA + Oxidized flavodoxin <=> Acetyl-CoA + CO2 + Reduced flavodoxin (R10866, EC 1.2.8.1). Catalysed by pyruvate-ferredoxin/flavodoxin oxidoreductase: nifJ.
Pyruvate => Phosphoenolpyruvate. ATP + Pyruvate + Orthophosphate <=> AMP + Phosphoenolpyruvate + Diphosphate (R00206, EC 2.7.9.1). Catalysed by pyruvate, orthophosphate dikinase: ppdK (NQ541_02480).
2-Oxoglutarate => Isocitrate. Isocitrate + NADP+ <=> 2-Oxoglutarate + CO2 + NADPH + H+ (R00267, EC 1.1.1.42). Catalysed by isocitrate dehydrogenase: NQ541_06770.
Isocitrate => cis-Aconitate. Isocitrate <=> cis-Aconitate + H2O (R01900, EC 4.2.1.3). Catalysed by aconitate hydratase: NQ541_00870.
cis-Aconitate => Citrate. Citrate <=> cis-Aconitate + H2O (R01325, EC 4.2.1.3). Catalysed by aconitate hydratase: NQ541_00870.
Formate + Tetrahydrofolate => 10-Formyltetrahydrofolate. Tetrahydrofolate + Formate + ATP <=> ADP + Orthophosphate + 10-Formyltetrahydrofolate (R00943, EC 6.3.4.3). Catalysed by formate--tetrahydrofolate ligase: NQ541_06655.
10-Formyltetrahydrofolate => 5,10-Methenyltetrahydrofolate. 5,10-Methenyltetrahydrofolate + H2O <=> 10-Formyltetrahydrofolate + H+ (R01655, EC 3.5.4.9). Catalysed by methylenetetrahydrofolate dehydrogenase (NADP+) / methenyltetrahydrofolate cyclohydrolase: folD (NQ541_06650).
5,10-Methenyltetrahydrofolate => 5,10-Methylenetetrahydrofolate. 5,10-Methylenetetrahydrofolate + NADP+ <=> 5,10-Methenyltetrahydrofolate + NADPH (R01220, EC 1.5.1.5). Catalysed by methylenetetrahydrofolate dehydrogenase (NADP+) / methenyltetrahydrofolate cyclohydrolase: folD.
5,10-Methylenetetrahydrofolate => 5-Methyltetrahydrofolate. 5-Methyltetrahydrofolate + NAD+ <=> 5,10-Methylenetetrahydrofolate + NADH + H+ (R07168, EC 1.5.1.54). Catalysed by methylenetetrahydrofolate reductase (NADH): metF (NQ541_05180).

Modules complete in this genome
Phosphate acetyltransferase-acetate kinase pathway, acetyl-CoA => acetate (M00579)
